One subsystem of 16bestgem Fistulifera solaris, a genome-scale metabolic model of Fistulifera solaris: 3 reactions and 7 genes.

reaction | equation | compartment | EC | gene rule | PMID
aldehyde dehydrogenase family 9 member A1 | 4-trimethylammoniobutanal + NAD+ + H2O -> 2 H+ + γ-butyrobetaine + NADH | cytosol | - | FisN_3Lh282 | -
gamma-butyrobetaine dioxygenase | γ-butyrobetaine + 2-oxoglutarate + dioxygen -> L-carnitine + succinate + CO2 | cytosol | - | (FisN_4Lh298 and FisN_4Hh298) or (FisN_4Hh535 and FisN_4Lh535) | -
trimethyllysine dioxygenase | N6,N6,N6-trimethyl-L-lysine + 2-oxoglutarate + dioxygen -> 3-hydroxy-N6,N6,N6-trimethyl-L-lysine + succinate + CO2 | cytosol | - | (FisN_15Lh140 and FisN_15Hh140) or (FisN_4Lh298 and FisN_4Hh298) or (FisN_4Hh535 and FisN_4Lh535) | -

Genes: FisN_4Lh298, FisN_4Hh298, FisN_4Hh535, FisN_4Lh535, FisN_3Lh282, FisN_15Lh140, FisN_15Hh140

Subsystem: L-carnitine biosynthesis